One subsystem of EMBL GEMs Aeromicrobium erythreum AR18, a genome-scale metabolic model of Aeromicrobium erythreum AR18: 4 reactions and 3 genes.
The model file names no subsystems; reactions are grouped by the subsystem or pathway that their identifiers have in BiGG, VMH, KEGG or MetaCyc, so a group may be only a fragment of its pathway.

1. Beta-glucosidase, EC 3.2.1.74
   H2O + Cellobiose => 2 D-Glucose  (cytosol)
   Genes: WP_067861940.1

2. Beta-fructofuranosidase
   H2O + Alpha,alpha'-Trehalose 6-phosphate => D-Fructose + D-Glucose 6-phosphate  (cytosol)

3. Alpha glucosidase, EC 3.2.1.20
   H2O + Maltose => 2 D-Glucose  (cytosol)
   Genes: WP_067858985.1

4. Maltose phosphorylase, EC 2.4.1.8
   Maltose + Phosphate => D-Glucose + Beta D Glucose 1 phosphate  (cytosol)
   Genes: WP_083516512.1

Genes: WP_067861940.1, WP_067858985.1, WP_083516512.1

Subsystem: Starch and sucrose metabolism